Organism: Oryza sativa Japonica Group
Source: MapMan bin assignment (MapMan store resource 541)

Genes assigned to this bin (1):
- LOC9269261 (dolichol-phosphate mannose synthase subunit 2)

MapMan bin: Protein modification > glycosylation > N-linked glycosylation > DPMS dolichol-phosphate-mannose synthase complex > membrane-anchor component DPMS2
Identifier: 18.1.1.2.2
Parent bin: Protein modification > glycosylation > N-linked glycosylation > DPMS dolichol-phosphate-mannose synthase complex
